UDP-N-acetyl-alpha-D-glucosamine biosynthesis in Acidovorax soli

Class: Nucleotide-sugar biosynthesis. Proteins placed by automatic annotation (unreviewed entries).

Sub-pathway: UDP-N-acetyl-alpha-D-glucosamine from N-acetyl-alpha-D-glucosamine 1-phosphate
Step 1 of 1: UDP-N-acetylglucosamine diphosphorylase (EC 2.7.7.23); glucosamine-1-phosphate N-acetyltransferase (EC 2.3.1.157). Genes: glmU (SAMN05421875_12331, A0A1H4D8U3), glmU (HNP48_002442, A0A7X0U9P8)
  N-acetyl-alpha-D-glucosamine 1-phosphate + UTP + H(+) = UDP-N-acetyl-alpha-D-glucosamine + diphosphate [RHEA:13509]
  alpha-D-glucosamine 1-phosphate + acetyl-CoA = N-acetyl-alpha-D-glucosamine 1-phosphate + CoA + H(+) [RHEA:13725]
